Organism: Tinamus guttatus. Proteins placed by automatic annotation (unreviewed entries).

Sub-pathway: betaine aldehyde from choline (cytochrome c reductase route)
Step 1 of 1: choline dehydrogenase (EC 1.1.99.1). Genes: N309_02601 (A0A099YXT8)
  choline + A = betaine aldehyde + AH2 [RHEA:17433]

Pathway: betaine biosynthesis via choline pathway (amine and polyamine biosynthesis) in Tinamus guttatus.
